# Secondary metabolism > terpenoids > mevalonate pathway > acetyl-CoA C-acyltransferase

Organism: Quercus lobata
Source: MapMan bin assignment (PLAZA 5.0)

Genes assigned to this bin (2):
- AACT1 (Thiolase family protein)
- LOC115987262 (acetyl-CoA acetyltransferase, cytosolic 1)

Identifier: 9.1.1.1
Parent bin: Secondary metabolism > terpenoids > mevalonate pathway
